# Protein biosynthesis > organelle machinery > mitochondrial ribosome > small ribosomal subunit proteome > component mtRPS18

Organism: Carica papaya
Source: MapMan bin assignment (PLAZA 5.0)

Genes assigned to this bin (1):
- Cpa.g.sc112.8

Identifier: 17.7.1.2.16
Parent bin: Protein biosynthesis > organelle machinery > mitochondrial ribosome > small ribosomal subunit proteome
